AGORA2 Enterococcus faecium ERR2221216: CoA synthesis
Organism: Enterococcus faecium ERR2221216
8 reactions and 8 genes.

- apoprotein + CoA -> acyl carrier protein + H+ + adenosine 3,5-bismonophosphate(4-) in the cytosol. acyl-carrier protein synthase (EC 2.7.8.7), encoded by ERR2221216.contigs.RAST.CDS.2415.
- 2-Dehydropantoate + H+ + NADPH <-> NADP+ + (R)-Pantoate in the cytosol. 2 dehydropantoate 2 reductase (EC 1.1.1.169), encoded by ERR2221216.contigs.RAST.CDS.1033 or ERR2221216.contigs.RAST.CDS.508.
- ATP + (R)-Pantothenate -> D-4-Phosphopantothenate + ADP + H+ in the cytosol. Pantothenate Kinase (EC 2.7.1.33), encoded by ERR2221216.contigs.RAST.CDS.1715.
- D-4-Phosphopantothenate + ATP + L-cysteine -> N-((R)-4-Phosphopantothenoyl)-L-cysteine + AMP + H+ + Diphosphate in the cytosol. Phosphopantothenate-Cysteine Ligase (EC 6.3.2.-, 6.3.2.5), encoded by ERR2221216.contigs.RAST.CDS.1075 or ERR2221216.contigs.RAST.CDS.1074.
- N-((R)-4-Phosphopantothenoyl)-L-cysteine + H+ -> CO2 + Pantetheine 4-phosphate in the cytosol. Phosphopantothenoylcysteine Decarboxylase (EC 4.1.1.36), encoded by (ERR2221216.contigs.RAST.CDS.1075 or ERR2221216.contigs.RAST.CDS.1074) and ERR2221216.contigs.RAST.CDS.1074.
- ATP + H+ + Pantetheine 4-phosphate -> Dephospho-CoA + Diphosphate in the cytosol. Phosphopantetheine Adenylyltransferase (Ec 2.7.7.3), encoded by ERR2221216.contigs.RAST.CDS.2501.
- ATP + Dephospho-CoA -> ADP + CoA + H+ in the cytosol. Dephospho Coenzyme A Kinase (EC 2.7.1.24), encoded by ERR2221216.contigs.RAST.CDS.1482.
- D-4-Phosphopantothenate + CTP + L-cysteine -> N-((R)-4-Phosphopantothenoyl)-L-cysteine + CMP + H+ + Diphosphate in the cytosol. (R)-4-Phosphopantothenate:L-Cysteine Ligase Ec:6.3.2.5, encoded by ERR2221216.contigs.RAST.CDS.1075 or ERR2221216.contigs.RAST.CDS.1074.

Genes: ERR2221216.contigs.RAST.CDS.2415, ERR2221216.contigs.RAST.CDS.1482, ERR2221216.contigs.RAST.CDS.1033, ERR2221216.contigs.RAST.CDS.508, ERR2221216.contigs.RAST.CDS.1715, ERR2221216.contigs.RAST.CDS.1075, ERR2221216.contigs.RAST.CDS.1074, ERR2221216.contigs.RAST.CDS.2501